Organism: Manihot esculenta
Source: MapMan bin assignment (MapMan store resource 540)

CcmABC complex (3):
- LOC110630674 (ABC transporter I family member 1)
- yp_009709928.1
- yp_009709933.1

Heme chaperone (2):
LOC110617617, manes.14g001100

Apocytochrome-heme assembly complex (4):
yp_009709926.1, manes.18g017700, yp_009709942.1, LOC110612880

MapMan bin: Cellular respiration > oxidative phosphorylation > cytochrome c > CCM cytochrome c maturation system (system I)
Identifier: 2.4.4.2
Parent bin: Cellular respiration > oxidative phosphorylation > cytochrome c
Child terms with annotated genes: Cellular respiration > oxidative phosphorylation > cytochrome c > CCM cytochrome c maturation system (system I) > CcmABC complex (3); Cellular respiration > oxidative phosphorylation > cytochrome c > CCM cytochrome c maturation system (system I) > heme chaperone (CcmE) (2); Cellular respiration > oxidative phosphorylation > cytochrome c > CCM cytochrome c maturation system (system I) > apocytochrome-heme assembly complex (4)
